Urate degradation in Microvirga vignae

Class: Purine metabolism. Proteins placed by automatic annotation (unreviewed entries).

Other members. Genes: AA309_26280 (A0A0H1R5S1)
